A KEGG organism pathway
Organism: Halarchaeum sp. CBA1220 (Prokaryotes > Archaea > Methanobacteriota > Halarchaeum)
Derived from the reference map by orthology, which does not show that the pathway is active here.

Reactions:
- D-Glucose 1-phosphate => dTDP-glucose. dTTP + D-Glucose 1-phosphate <=> Diphosphate + dTDP-glucose (R02328, EC 2.7.7.24). Catalysed by glucose-1-phosphate thymidylyltransferase: EFA46_006660, EFA46_009305, EFA46_009335, EFA46_009355, EFA46_012670; UDP-N-acetylglucosamine diphosphorylase / glucose-1-phosphate thymidylyltransferase / UDP-N-acetylgalactosamine diphosphorylase / glucosamine-1-phosphate N-acetyltransferase / galactosamine-1-phosphate N-acetyltransferase: EFA46_011310.
- dTDP-glucose => dTDP-4-oxo-6-deoxy-D-glucose. dTDP-glucose <=> dTDP-4-oxo-6-deoxy-D-glucose + H2O (R06513, EC 4.2.1.46). Catalysed by dTDP-glucose 4,6-dehydratase: rfbB (EFA46_009320).

This pathway is Acarbose and validamycin biosynthesis - Halarchaeum sp. CBA1220.
KEGG pathway halr00525
Class: Metabolism > Biosynthesis of other secondary metabolites
